Organism: Actinomadura rayongensis. Proteins placed by automatic annotation (unreviewed entries).

Sub-pathway: AMP from IMP
Step 1 of 2: adenylosuccinate synthase (EC 6.3.4.4). Genes: purA (GQ466_07215, A0A6I4VZP3), purA (GQ466_22985, A0A6I4WGE0)
  IMP + L-aspartate + GTP = N(6)-(1,2-dicarboxyethyl)-AMP + GDP + phosphate + 2 H(+) [RHEA:15753]
Step 2 of 2: adenylosuccinate lyase (EC 4.3.2.2). Genes: GQ466_13735 (A0A6I4W4I5)
  (2S)-2-[5-amino-1-(5-phospho-beta-D-ribosyl)imidazole-4-carboxamido]succinate = 5-amino-1-(5-phospho-beta-D-ribosyl)imidazole-4-carboxamide + fumarate [RHEA:23920]
  N(6)-(1,2-dicarboxyethyl)-AMP = fumarate + AMP [RHEA:16853]

Pathway: AMP biosynthesis via de novo pathway (purine metabolism) in Actinomadura rayongensis.
